Organism: Arabidopsis thaliana
Source: MapMan bin assignment (Mercator4 X4, Ensembl Plants 39)

Regulator component (1):
EXT-like

MapMan bin: Vesicle trafficking > endomembrane trafficking > ESCRT (Endosomal Sorting Complex Required for Transport) complexes > VPS4-VTA1 ESCRT-disassembly complex
Identifier: 22.6.4.4
Parent bin: Vesicle trafficking > endomembrane trafficking > ESCRT (Endosomal Sorting Complex Required for Transport) complexes
Child terms with annotated genes: Vesicle trafficking > endomembrane trafficking > ESCRT (Endosomal Sorting Complex Required for Transport) complexes > VPS4-VTA1 ESCRT-disassembly complex > VTA1 regulator component (1)
